Novobiocin biosynthesis - Streptomyces coeruleorubidus
KEGG pathway scoe00401
Organism: Streptomyces coeruleorubidus (Prokaryotes > Bacteria > Actinomycetota > Streptomyces)
Genes are placed on KEGG's reference pathway by orthology. The organism may not use every step.
Class: Metabolism > Biosynthesis of other secondary metabolites

[Reactions]
* L-Tyrosine <=> 3-(4-Hydroxyphenyl)pyruvate. L-Tyrosine + 2-Oxoglutarate <=> 3-(4-Hydroxyphenyl)pyruvate + L-Glutamate (R00734, EC 2.6.1.1, 2.6.1.9). Catalysed by aspartate aminotransferase: CP976_25890; histidinol-phosphate aminotransferase: CP976_10555, CP976_11900, hisC (CP976_21750).
* Prephenate => 3-(4-Hydroxyphenyl)pyruvate. Prephenate + NAD+ <=> 3-(4-Hydroxyphenyl)pyruvate + CO2 + NADH + H+ (R01728, EC 1.3.1.12). Catalysed by prephenate dehydrogenase: CP976_09990.

[Compounds on the reference map, across all species]
L-Tyrosine; L-Proline; Prephenate; 3-(4-Hydroxyphenyl)pyruvate; Coumermycin A1; Novobiocin; Clorobiocin; 3-Dimethylallyl-4-hydroxyphenylpyruvate; 3-Dimethylallyl-4-hydroxymandelic acid; 3-Dimethylallyl-4-hydroxybenzoate; 3-Dimethylallyl-4-hydroxybenzaldehyde; 3-Dimethylallyl-beta-hydroxy-L-tyrosyl-[pcp]; L-Tyrosyl-[pcp]; beta-Hydroxy-L-tyrosyl-[pcp]; beta-Keto-L-tyrosyl-[pcp]; 2-Hydroxy-beta-keto-L-tyrosyl-[pcp]; 3-Amino-4,7-dihydroxycoumarin; 3-Amino-4,7-dihydroxy-8-chlorocoumarin; L-Prolyl-[pcp]; Chlorobiocic acid; Novclobiocin 105; Novclobiocin 104; Novobiocic acid; Demethyldecarbamoylnovobiocin; Decarbamoylnovobiocin; 3-Methylpyrrole-2,4-dicarboxylic acid; Coumermic acid; Coumermycin D; dTDP-5-dimethyl-L-lyxose; Pyrrole-2-carbonyl-[pcp]; 8-Demethylnovobiocic acid; 5-[[(4,7-Dihydroxy-2-oxo-2H-1-benzopyran-3-yl)amino]carbonyl]-4-methyl-1H-pyrrole-3-carboxylate

[Drugs]
* Coumermycin (USAN)

[Related pathways]
* Arginine and proline metabolism; Phenylalanine, tyrosine and tryptophan biosynthesis; Polyketide sugar unit biosynthesis
